MapMan bin: Multi-process regulation > pyrophosphate homeostasis > cytosolic pyrophosphatase
Species: Amborella trichopoda
Database: MapMan bin assignment (PLAZA 5.0)
Identifier: 27.6.1
Parent bin: Multi-process regulation > pyrophosphate homeostasis

Genes assigned to this bin (4):
- ATR0749G110
- ATR0222G007
- ATR0568G156
- ATR0329G059
